PlantSEED subsystem: Tyrosine and phenylalanine metabolism

Organism: Citrus sinensis. PlantSEED functional roles with their genes and reactions; genes were assigned by protein similarity to curated Arabidopsis enzymes.

Aspartate aminotransferase (EC 2.6.1.1)
  genes: orange1.1g023599m, orange1.1g015435m, orange1.1g013839m, orange1.1g047180m, orange1.1g018820m, orange1.1g012238m, orange1.1g012095m
  2-Oxoglutarate + L-Tyrosine <=> L-Glutamate + p-hydroxyphenylpyruvate
  2-Oxoglutarate + L-Phenylalanine <=> L-Glutamate + Phenylpyruvate
  2-Oxoglutarate + L-Aspartate <=> L-Glutamate + Oxaloacetate
Histidinol-phosphate aminotransferase (EC 2.6.1.9)
  genes: orange1.1g014492m
  2-Oxoglutarate + L-histidinol-phosphate <=> L-Glutamate + imidazole acetol-phosphate
  2-Oxoglutarate + L-Tyrosine <=> L-Glutamate + p-hydroxyphenylpyruvate
Glutamate--prephenate aminotransferase (EC 2.6.1.79)
  genes: orange1.1g012095m
  2-Oxoglutarate + Pretyrosine <=> L-Glutamate + Prephenate
Prephenate dehydratase (EC 4.2.1.51)
  genes: orange1.1g015464m, orange1.1g036073m, orange1.1g016702m, orange1.1g048784m
  H+ + Prephenate => H2O + CO2 + Phenylpyruvate
Tyrosine aminotransferase (EC 2.6.1.5)
  genes: orange1.1g014769m, orange1.1g038416m, orange1.1g021547m, orange1.1g014631m, orange1.1g042445m, orange1.1g047983m, orange1.1g014936m, orange1.1g014603m
  2-Oxoglutarate + L-Tyrosine <=> L-Glutamate + p-hydroxyphenylpyruvate
Arogenate dehydratase (EC 4.2.1.91)
  genes: orange1.1g014547m, orange1.1g015464m, orange1.1g036073m, orange1.1g016702m, orange1.1g048784m
  H+ + Pretyrosine => H2O + CO2 + L-Phenylalanine
Arogenate dehydrogenase (EC 1.3.1.78)
  genes: orange1.1g044593m, orange1.1g023897m
  NADP + Pretyrosine => NADPH + CO2 + L-Tyrosine
Chorismate mutase III (EC 5.4.99.5)
  genes: orange1.1g025389m, orange1.1g035825m
  Chorismate => Prephenate

Class: Amino acids

MetaCyc pathways covered: L-tyrosine biosynthesis II; L-phenylalanine biosynthesis II; L-tyrosine biosynthesis I